Protein lipoylation via exogenous pathway in Botryotinia convoluta

Class: Protein modification. Proteins placed by automatic annotation (unreviewed entries).

Other members. Genes: BCON_0421g00070 (A0A4Z1HEH4)
